# D-Amino acid metabolism - Leuconostoc lactis
KEGG pathway llf00470
Organism: Leuconostoc lactis (Prokaryotes > Bacteria > Bacilli > Leuconostoc)
The steps and any description are KEGG's general ones. This genome's genes are matched to them by orthology.
Class: Metabolism > Metabolism of other amino acids

Reactions
- L-Alanine <=> D-Alanine (R00401, EC 5.1.1.1). Catalysed by alanine racemase: BCR17_02990, BCR17_03525.
- D-Alanine => D-Alanyl-D-alanine. ATP + 2 D-Alanine <=> ADP + Orthophosphate + D-Alanyl-D-alanine (R01150, EC 6.3.2.4). Catalysed by D-alanine-D-alanine ligase: BCR17_03115.
- D-Alanine => O-D-Alanyl-poly(ribitol phosphate). ATP + D-Alanine + Poly(ribitol phosphate) <=> AMP + Diphosphate + O-D-Alanyl-poly(ribitol phosphate) (R02718, EC 6.1.1.13). Catalysed by D-alanine--poly(phosphoribitol) ligase subunit 1: BCR17_06425; D-alanine--poly(phosphoribitol) ligase subunit 2: BCR17_06435.
- D-Glutamine => D-Glutamate. D-Glutamine + H2O <=> D-Glutamate + Ammonia (R01579, EC 3.5.1.2). Catalysed by phosphoribosylformylglycinamidine synthase subunit PurQ / glutaminase: BCR17_01130.
- D-Glutamate => UDP-N-acetylmuramoyl-L-alanyl-D-glutamate. ATP + UDP-N-acetylmuramoyl-L-alanine + D-Glutamate <=> ADP + Orthophosphate + UDP-N-acetylmuramoyl-L-alanyl-D-glutamate (R02783, EC 6.3.2.9). Catalysed by UDP-N-acetylmuramoylalanine--D-glutamate ligase: BCR17_01495.
- N-Acetyl-D-glutamate <=> N-Acetyl-L-glutamate (R13097, EC 5.1.1.25). Catalysed by L-Ala-D/L-Glu epimerase / N-acetyl-D-glutamate racemase: BCR17_01680.
- L-Glutamate <=> D-Glutamate (R00260, EC 5.1.1.3). Catalysed by glutamate racemase: BCR17_06450.
- meso-2,6-Diaminoheptanedioate => L-Lysine. meso-2,6-Diaminoheptanedioate <=> L-Lysine + CO2 (R00451, EC 4.1.1.20). Catalysed by diaminopimelate decarboxylase: BCR17_06800.
